Organism: Drosophila melanogaster
EC: 1.1.5.3

Reactions catalysed:
Glycerol 3-phosphate + Quinone => Dihydroxyacetone phosphate + Hydroquinone
Coenzyme Q10 + Glycerol 3-phosphate => Ubiquinol-8 + Dihydroxyacetone phosphate

Enzyme or complex: Glycerol-3-phosphate dehydrogenase, mitochondrial (Glycerol-3-phosphate dehydrogenase, Gpo1, UniProt Q7K569)